L-cysteine biosynthesis in Zymobacter palmae

Class: Amino-acid biosynthesis. Proteins placed by automatic annotation (unreviewed entries).

Sub-pathway: L-cysteine from L-serine
Step 2 of 2: cysteine synthase (EC 2.5.1.47). Genes: ZBT109_0651 (A0A348HCS7)
  O-acetyl-L-serine + hydrogen sulfide = L-cysteine + acetate [RHEA:14829]
